# Biotin metabolism - Periplaneta americana (American cockroach)
KEGG pathway pame00780
Organism: Periplaneta americana (American cockroach) (Eukaryotes > Animals > Insects > other Insecta)
The steps and any description are KEGG's general ones. This genome's genes are matched to them by orthology.
Class: Metabolism > Metabolism of cofactors and vitamins

Reactions
Malonyl-[acp] methyl ester => 3-Ketoglutaryl-[acp] methyl ester. Malonyl-[acp] methyl ester + Malonyl-[acyl-carrier protein] <=> 3-Ketoglutaryl-[acp] methyl ester + CO2 + Acyl-carrier protein (R10115, EC 2.3.1.179). Catalysed by 3-oxoacyl-[acyl-carrier-protein] synthase II: 138715184.
3-Ketoglutaryl-[acp] methyl ester => 3-Hydroxyglutaryl-[acp] methyl ester. 3-Ketoglutaryl-[acp] methyl ester + NADPH + H+ <=> 3-Hydroxyglutaryl-[acp] methyl ester + NADP+ (R10116, EC 1.1.1.100). Catalysed by 3-oxoacyl-[acyl-carrier protein] reductase: 138694249.
Glutaryl-[acp] methyl ester => 3-Ketopimeloyl-[acp] methyl ester. Glutaryl-[acp] methyl ester + Malonyl-[acyl-carrier protein] <=> 3-Ketopimeloyl-[acp] methyl ester + CO2 + Acyl-carrier protein (R10119, EC 2.3.1.179). Catalysed by 3-oxoacyl-[acyl-carrier-protein] synthase II: 138715184.
3-Ketopimeloyl-[acp] methyl ester => 3-Hydroxypimeloyl-[acp] methyl ester. 3-Ketopimeloyl-[acp] methyl ester + NADPH + H+ <=> 3-Hydroxypimeloyl-[acp] methyl ester + NADP+ (R10120, EC 1.1.1.100). Catalysed by 3-oxoacyl-[acyl-carrier protein] reductase: 138694249.
Biotin => Biotinyl-5'-AMP. ATP + Biotin <=> Diphosphate + Biotinyl-5'-AMP (R01074, EC 6.3.4.10, 6.3.4.11, 6.3.4.15, 6.3.4.9). Catalysed by biotin---protein ligase: Hcs (138698698).
Biotinyl-5'-AMP => Holo-[carboxylase]. Biotinyl-5'-AMP + Apo-[carboxylase] <=> AMP + Holo-[carboxylase] (R05145, EC 6.3.4.10, 6.3.4.11, 6.3.4.15, 6.3.4.9). Catalysed by biotin---protein ligase: Hcs.
